Autophagy - other - Pan paniscus (bonobo)
KEGG pathway pps04136
Organism: Pan paniscus (bonobo) (Eukaryotes > Animals > Mammals > Primates)
Projected from a reference pathway through KEGG orthologs, so not all of it need apply to this organism.
Class: Cellular Processes > Transport and catabolism

Autophagy is a degradative pathway for the removal of cytoplasmic materials in eukaryotic cells, and is characterized by the formation of a double-membrane structure called the autophagosome, either in a housekeeping capacity or during stress and senescence. The process of autophagy could be divided into several stages: induction, vesicle nucleation, elongation and closure, and fusion and digestion. Most essential autophagic machineries are conserved throughout eukaryotes (see map04140 for animals and map04138 for fungi). This map is for other eukaryotes including plants and protists, where autophagy related genes (ATGs) play similar roles in the life cycle. However, autophagy has been relatively less studied in lower eukaryotes.

## Interactions and regulation (reference wiring, genes placed by orthology)
- Key: -> activation, -| inhibition, => induced expression, =| repressed expression, --- binding, -+- dissociation, ..> indirect effect, -/- lost interaction, ... state change.
- RPTOR --- MTOR
- MTOR --- MLST8
- the complex of RPTOR + MTOR + MLST8 -| the complex of ULK2 + ATG13 + ATG101 (phosphorylation)
- the complex of RPTOR + MTOR + MLST8 -> IGBP1
- IGBP1 -> PPP2CB/PPP2CA/100987323 [PPP2C]
- PPP2CB/PPP2CA/100987323 [PPP2C] -| the complex of ULK2 + ATG13 + ATG101 (dephosphorylation)
- ULK2 -> ATG13
- ATG13 --- ATG101
- PIK3C3 -> 1-Phosphatidyl-D-myo-inositol (phosphorylation)
- ATG10 -> ATG12/100990903 [ATG12]
- ATG5 --- ATG12/100990903 [ATG12]
- ATG16L1 --- the complex of ATG12/100990903 [ATG12] + ATG5
- the complex of ATG16L1 + ATG12/100990903 [ATG12] + ATG5 -> GABARAPL2 group (GABARAPL2, GABARAP, GABARAPL1, 100980803 [GABARAP]) (indirect effect)
- the complex of ATG16L1 + ATG12/100990903 [ATG12] + ATG5 -> ATG3
- ATG3 -> GABARAPL2 group
- ATG4D group (ATG4D, ATG4C, ATG4B, ATG4A) -> GABARAPL2 group
- ATG4D group -| the complex of GABARAPL2 group + Phosphatidylethanolamine
- ATG7 -> ATG12/100990903 [ATG12]; GABARAPL2 group

## Genes
- PIK3C3 (100975178): phosphatidylinositol 3-kinase catalytic subunit type 3 isoform X1 [K00914; EC 2.7.1.137]
- PPP2CB (100976101): serine/threonine-protein phosphatase 2A catalytic subunit beta isoform [K04382; EC 3.1.3.16]
- PPP2CA (100981626): serine/threonine-protein phosphatase 2A catalytic subunit alpha isoform isoform X1 [K04382; EC 3.1.3.16]
- 100987323: serine/threonine-protein phosphatase 2A catalytic subunit alpha isoform [K04382; EC 3.1.3.16]
- MTOR (100980204): serine/threonine-protein kinase mTOR [K07203; EC 2.7.11.1]
- RPTOR (100976440): regulatory-associated protein of mTOR isoform X1 [K07204]
- MLST8 (100976275): target of rapamycin complex subunit LST8 [K08266]
- ULK2 (100971519): serine/threonine-protein kinase ULK2 isoform X1 [K08269; EC 2.7.11.1]
- ATG13 (100978003): autophagy-related protein 13 isoform X2 [K08331]
- PIK3R4 (100968568): phosphoinositide 3-kinase regulatory subunit 4 isoform X1 [K08333; EC 2.7.11.1]
- BECN1 (100971207): beclin-1 isoform X1 [K08334]
- BECN2 (100994779): beclin-2 [K08334]
- ATG12 (100986285): ubiquitin-like protein ATG12 isoform X3 [K08336]
- 100990903: LOW QUALITY PROTEIN: ubiquitin-like protein ATG12 [K08336]
- ATG7 (100977190): ubiquitin-like modifier-activating enzyme ATG7 isoform X2 [K08337]
- ATG5 (100978850): autophagy protein 5 isoform X1 [K08339]
- GABARAPL2 (100973730): gamma-aminobutyric acid receptor-associated protein-like 2 [K08341]
- 100980803: gamma-aminobutyric acid receptor-associated protein-like 3 [K08341]
- GABARAP (100989538): gamma-aminobutyric acid receptor-associated protein [K08341]
- GABARAPL1 (100992751): gamma-aminobutyric acid receptor-associated protein-like 1 isoform X2 [K08341]
- ATG4D (100977632): cysteine protease ATG4D isoform X1 [K08342; EC 3.4.22.-]
- ATG4C (100981140): cysteine protease ATG4C isoform X1 [K08342; EC 3.4.22.-]
- ATG4B (100983856): cysteine protease ATG4B isoform X2 [K08342; EC 3.4.22.-]
- ATG4A (100985006): cysteine protease ATG4A isoform X1 [K08342; EC 3.4.22.-]
- ATG3 (100974819): ubiquitin-like-conjugating enzyme ATG3 isoform X2 [K08343]
- IGBP1 (100973187): immunoglobulin-binding protein 1 [K17606]
- ATG10 (100967589): ubiquitin-like-conjugating enzyme ATG10 isoform X1 [K17888]
- ATG16L1 (100988004): autophagy-related protein 16-1 isoform X5 [K17890]
- ATG2A (100968213): autophagy-related protein 2 homolog A isoform X2 [K17906]
- ATG2B (100974220): autophagy-related protein 2 homolog B isoform X1 [K17906]
- ATG9B (100985541): autophagy-related protein 9B isoform X1 [K17907]
- ATG9A (100994389): autophagy-related protein 9A [K17907]
- WIPI1 (100968649): WD repeat domain phosphoinositide-interacting protein 1 isoform X2 [K17908]
- WIPI2 (100985903): WD repeat domain phosphoinositide-interacting protein 2 isoform X3 [K17908]
- ATG101 (100976889): autophagy-related protein 101 [K19730]
